# Riboflavin metabolism - Sporomusa carbonis
KEGG pathway scao00740
Organism: Sporomusa carbonis (Prokaryotes > Bacteria > other Bacillota > Sporomusa)
Genes are placed on KEGG's reference pathway by orthology. The organism may not use every step.
Class: Metabolism > Metabolism of cofactors and vitamins

## Riboflavin biosynthesis, plants and bacteria, GTP => riboflavin/FMN/FAD (module M00125, partly present)
(1) GTP => 2,5-Diamino-6-(5-phospho-D-ribosylamino)pyrimidin-4(3H)-one. GTP + 4 H2O <=> Formate + 2,5-Diamino-6-(5-phospho-D-ribosylamino)pyrimidin-4(3H)-one + 2 Orthophosphate (R00425, EC 3.5.4.25). Catalysed by 3,4-dihydroxy 2-butanone 4-phosphate synthase / GTP cyclohydrolase II: ribBA (SCACP_17920).
(2) 2,5-Diamino-6-(5-phospho-D-ribosylamino)pyrimidin-4(3H)-one => 5-Amino-6-(5'-phosphoribosylamino)uracil. 2,5-Diamino-6-(5-phospho-D-ribosylamino)pyrimidin-4(3H)-one + H2O <=> 5-Amino-6-(5'-phosphoribosylamino)uracil + Ammonia (R03459, EC 3.5.4.26). Catalysed by diaminohydroxyphosphoribosylaminopyrimidine deaminase / 5-amino-6-(5-phosphoribosylamino)uracil reductase: ribD (SCACP_17940).
(3) 5-Amino-6-(5'-phosphoribosylamino)uracil => 5-Amino-6-(5'-phospho-D-ribitylamino)uracil. 5-Amino-6-(5'-phospho-D-ribitylamino)uracil + NADP+ <=> 5-Amino-6-(5'-phosphoribosylamino)uracil + NADPH + H+ (R03458, EC 1.1.1.193). Catalysed by diaminohydroxyphosphoribosylaminopyrimidine deaminase / 5-amino-6-(5-phosphoribosylamino)uracil reductase: ribD.
(4) 5-Amino-6-(5'-phospho-D-ribitylamino)uracil => 5-Amino-6-(1-D-ribitylamino)uracil. Reaction R07280. No gene is listed for this step.
(5) New starting compound: D-Ribulose 5-phosphate => L-3,4-Dihydroxybutan-2-one 4-phosphate. D-Ribulose 5-phosphate <=> L-3,4-Dihydroxybutan-2-one 4-phosphate + Formate (R07281, EC 4.1.99.12). Catalysed by 3,4-dihydroxy 2-butanone 4-phosphate synthase: ribB (SCACP_12530); 3,4-dihydroxy 2-butanone 4-phosphate synthase / GTP cyclohydrolase II: ribBA.
(6) 5-Amino-6-(1-D-ribitylamino)uracil + L-3,4-Dihydroxybutan-2-one 4-phosphate => 6,7-Dimethyl-8-(D-ribityl)lumazine. 5-Amino-6-(1-D-ribitylamino)uracil + L-3,4-Dihydroxybutan-2-one 4-phosphate <=> 6,7-Dimethyl-8-(D-ribityl)lumazine + 2 H2O + Orthophosphate (R04457, EC 2.5.1.78). Catalysed by 6,7-dimethyl-8-ribityllumazine synthase: ribH (SCACP_17910).
(7) 6,7-Dimethyl-8-(D-ribityl)lumazine => Riboflavin. 2 6,7-Dimethyl-8-(D-ribityl)lumazine <=> Riboflavin + 5-Amino-6-(1-D-ribitylamino)uracil (R00066, EC 2.5.1.9). Catalysed by riboflavin synthase: ribE (SCACP_17930).
(8) Riboflavin => FMN. ATP + Riboflavin <=> ADP + FMN (R00549, EC 2.7.1.26). Catalysed by riboflavin kinase / FMN adenylyltransferase: ribF (SCACP_16650).
(9) FMN => FAD. ATP + FMN <=> Diphosphate + FAD (R00161, EC 2.7.7.2). Catalysed by riboflavin kinase / FMN adenylyltransferase: ribF.

## Further reactions
* Dimethylallyl phosphate + Reduced FMN => Prenylated FMNH2. Dimethylallyl phosphate + Reduced FMN <=> Prenylated FMNH2 + Orthophosphate (R11225, EC 2.5.1.129). Catalysed by flavin prenyltransferase: shdB (SCACP_36380).
* Dimethylallyl diphosphate => Dimethylallyl phosphate. Dimethylallyl diphosphate + H2O <=> Dimethylallyl phosphate + Orthophosphate (R12896, EC 3.6.1.-). Catalysed by ADP-ribose diphosphatase: nudF (SCACP_19170).
* Prenol => Dimethylallyl phosphate. Prenol + ATP <=> Dimethylallyl phosphate + ADP (R12897, EC 2.7.1.-). Catalysed by hydroxyethylthiazole kinase: thiM (SCACP_35000).
